Organism: Triticum turgidum

Inferred computationally, by protein orthology, from the curated rice pathway; names of forms and residue numbers follow that pathway's proteins.

Steps in order:

Reaction 1: Binding of RFC
RNA primer:origin duplex:DNA primer + RFC heteropentamer => RFC heteropentamer:RNA primer:DNA primer:origin duplex
Compartment: nucleoplasm
Where:
  RNA primer:origin duplex:DNA primer = complex of DNA primer, RNA primer:origin duplex:DNA polymerase alpha:primase complex
  RNA primer:origin duplex:DNA polymerase alpha:primase complex = complex of RNA primer, origin of replication, DNA polymerase alpha:primase
  DNA polymerase alpha:primase = complex of Homologues of POLA1, Homologues of POLA2, Homologues of POLA3, Ghost homologue of POLA4
  Homologues of POLA1 = any of TRITD3Bv1G213520, TRITD0Uv1G090310, TRITD3Av1G226790
  Homologues of POLA2 = any of TRITD7Bv1G190480, TRITD7Av1G241380
  Homologues of POLA3 = any of TRITD2Av1G169260, TRITD2Bv1G140780
  RFC heteropentamer = complex of Homologues of RFC1, Homologues of RFC2, Homologues of RFC3, Homologues of RFC4, Homologues of RFC5
  Homologues of RFC1 = any of TRITD7Bv1G161760, TRITD7Av1G208070
  Homologues of RFC2 = any of TRITD5Bv1G068580, TRITD5Av1G079160
  Homologues of RFC3 = any of TRITD6Bv1G188780, TRITD6Av1G195670
  Homologues of RFC4 = any of TRITD2Bv1G198610, TRITD2Av1G236570
  Homologues of RFC5 = any of TRITD5Av1G216190, TRITD5Bv1G213140
  RFC heteropentamer:RNA primer:DNA primer:origin duplex = complex of RFC heteropentamer, RNA primer:origin duplex:DNA primer
Follows, from another pathway: Synthesis of 20 nucelotide primer at origin
Followed by: step 2

Reaction 2: Formation of sliding clamp
RFC heteropentamer:RNA primer:DNA primer:origin duplex + PCNA homotrimer + ATP => ADP + RFC heteropentamer:RNA primer:DNA primer:origin duplex:PCNA homotrimer
Compartment: nucleoplasm
Where:
  PCNA homotrimer = complex of 3 Homologues of PCNA
  Homologues of PCNA = any of TRITD2Av1G218340, TRITD6Av1G214910, TRITD2Bv1G181480, TRITD6Bv1G213370
  RFC heteropentamer:RNA primer:DNA primer:origin duplex:PCNA homotrimer = complex of RFC heteropentamer, RNA primer:origin duplex:DNA primer, PCNA homotrimer
Followed by: step 3

Reaction 3: Dissociation of RFC after sliding clamp formation
RFC heteropentamer:RNA primer:DNA primer:origin duplex:PCNA homotrimer => RFC heteropentamer + RNA primer:DNA primer:origin duplex:PCNA homotrimer
Compartment: nucleoplasm
Where:
  RNA primer:DNA primer:origin duplex:PCNA homotrimer = complex of RNA primer:origin duplex:DNA primer, PCNA homotrimer
Followed by: step 4

Reaction 4: Formation of Processive complex
RNA primer:DNA primer:origin duplex:PCNA homotrimer + DNA polymerase delta tetramer => Processive complex
Compartment: nucleoplasm
Where:
  DNA polymerase delta tetramer = complex of Homologues of POLD1, Homologues of POLD2, Homologues of POLD3, Homologues of POLD4
  Homologues of POLD1 = any of TRITD4Bv1G036180, TRITD4Av1G164450
  Homologues of POLD2 = any of TRITD4Bv1G183170, TRITD5Av1G236950
  Homologues of POLD3 = any of TRITD3Bv1G057210, TRITD3Av1G051610
  Homologues of POLD4 = any of TRITD5Av1G177230, TRITD5Bv1G166440
  Processive complex = complex of DNA polymerase delta tetramer, RNA primer:DNA primer:origin duplex:PCNA homotrimer
Leads on, in another pathway, to: Formation of Okazaki fragments

Participating genes (29): TRITD0Uv1G090310, TRITD2Av1G169260, TRITD2Av1G218340, TRITD2Av1G236570, TRITD2Bv1G140780, TRITD2Bv1G181480, TRITD2Bv1G198610, TRITD3Av1G051610, TRITD3Av1G226790, TRITD3Bv1G057210, TRITD3Bv1G213520, TRITD4Av1G164450, TRITD4Bv1G036180, TRITD4Bv1G183170, TRITD5Av1G079160, TRITD5Av1G177230, TRITD5Av1G216190, TRITD5Av1G236950, TRITD5Bv1G068580, TRITD5Bv1G166440, TRITD5Bv1G213140, TRITD6Av1G195670, TRITD6Av1G214910, TRITD6Bv1G188780, TRITD6Bv1G213370, TRITD7Av1G208070, TRITD7Av1G241380, TRITD7Bv1G161760, TRITD7Bv1G190480

Name of the pathway: Leading strand synthesis
Plant Reactome R-TTU-9675815

Parent pathway: DNA strand Elongation